biotin biosynthesis from 8-amino-7-oxononanoate I

Organism: Spirodela polyrhiza
Source: SpirodelaCyc enzyme list, placed on PMN pathways by enzyme name (computationally predicted pathway/genome database)

Steps:
1. S-adenosyl-L-methionine + (8S)-8-amino-7-oxononanoate <=> S-adenosyl-4-methylsulfanyl-2-oxobutanoate + (7R,8S)-diaminononanoate (EC 2.6.1.62; DAPASYN-RXN)
   enzyme: 7,8-diaminopelargonic acid synthase, encoded by SPIPO10G0011000
2. (7R,8S)-diaminononanoate + CO2 + ATP => dethiobiotin + phosphate + ADP + 3 H+ (EC 6.3.3.3; DETHIOBIOTIN-SYN-RXN)
   enzyme: dethiobiotin synthetase, encoded by SPIPO10G0011000
3. 2 S-adenosyl-L-methionine + a sulfurated [sulfur carrier] + dethiobiotin + 2 reduced [2Fe-2S] ferredoxin => an unsulfurated [sulfur carrier] + biotin + 2 5'-deoxyadenosine + 2 L-methionine + 2 oxidized [2Fe-2S] ferredoxin (EC 2.8.1.6; 2.8.1.6-RXN)
   enzyme: biotin synthase, encoded by SPIPO0G0033600, SPIPO14G0017700, SPIPO13G0020000, SPIPO2G0108400, SPIPO9G0053300

Genes (6): SPIPO10G0011000, SPIPO0G0033600, SPIPO14G0017700, SPIPO13G0020000, SPIPO2G0108400, SPIPO9G0053300

Identifier: PWY0-1507
Synonyms: biotin biosynthesis from 7-keto-8-aminopelargonate
Pathway class: Biotin Biosynthesis
Linked pathways: (8S)-8-amino-7-oxononanoate -> 8-amino-7-oxononanoate biosynthesis I; (8S)-8-amino-7-oxononanoate -> 8-amino-7-oxononanoate biosynthesis I
Evidence in the reference record: experimental

Summary (from the reference record of this pathway):
General information: biotin is a water soluble, heterocyclic cofactor for a small number of enzymes that facilitate the transfer of CO2 during carboxylation, decarboxylation and transcarboxylation reactions involved in fatty acid and carbohydrate metabolism [PMID 11706201, 15012185]. The biotin-requiring enzymes identified so far (including acetyl-CoA carboxylase, CPLX-6021, propionyl-CoA carboxylase, and pyruvate carboxylase) play essential roles in cell metabolism [PMID 8676868]. Biotin may also have functions in metabolism other than its mere catalytic role as an enzyme cofactor. It has been shown that biotin also carries out non-catalytic functions in the expression of methylcrotonyl-CoA carboxylase in Arabidopsis biotin-auxotroph mutants, by modulating and regulating gene expression [PMID 12644697]. Biotin biosynthesis is found in plants, bacteria (see BIOTIN-SYNTHESIS-PWY) and certain fungi. Although animals and most fungi cannot synthesize their own biotin, a daily intake is required for normal growth and development [PMID 11322938]. The biotin biosynthetic pathway has been explored in detail in bacteria (BIOTIN-SYNTHESIS-PWY). The ongoing success in sequencing whole genomes from other organisms has provided evidence that the general steps in bacterial biotin synthesis are conserved in plants [PMID 11322938]. About this pathway: The biotin pathway has been investigated using biotin-auxotroph mutants of bacteria and Arabidopsis thaliana. In Arabidopsis it could be shown that two enzymes correspond to certain mutations bio1 which has been shown to encode the biotin biosynthetic enzyme 7, 8-diaminopelargonic acid aminotransferase [PMID 8676868] and bio2 which encodes for the biotin synthase [PMID 8680961]. Biotin synthase is regarded as a key enzyme of the pathway. Despite of extensive studies the catalytic mechanism of this last step remains enigmatic and all the components involved in the reaction are not known yet. The reaction involves the insertion of a sulfur atom between the C 6 and C 9 of the imidazolidone ring of dethiobiotin and requires S-adenosyl-methionine (AdoMet) and a physiological reduction system to assemble the thiophene ring of biotin [PMID 0009501126]. During the reaction a radical species is generated by the reductive cleavage of AdoMet to introduce sulfur into dethiobiotin [PMID 11322938, 12714594]. The source of the sulfur in plants is not yet established but it has been proposed that biotin synthase itself may act as immediate sulfur donor hence proposing that biotin synthase is a reactant as well as a catalyst [PMID 9920791]. However, the biotin synthase activity could be clearly demonstrated in Arabidopsis utilizing the synthase and accessory proteins from E. coli [PMID 11706201]. It has been shown that mitochondrial components are necessary for the function of the enzyme, acting similar to the flavodoxin reduction system found in E. coli. The mitochondrial components identified were adrenodoxin, adrenodoxin reductase and cystein desulfurase (Nfs1) which proved to be essential for the plant biotin synthase reaction and accommodates the cellular location of the enzyme [PMID 12714594]. While the plant pathway is very similar to the bacterial one, a stable intermediate (9-mercaptodethiobiotin) was identified from cell cultures of lavender which differs from the pathway found in bacterial cells [PMID 8223585]. This compound is involved in the last step in biotin biosynthesis. The reaction, catalyzed by biotin synthase, is very complex and not yet fully understood. Furthermore, biotin synthase is the only enzyme of the pathway which has been investigated in plants on the molecular level [PMID 8680961, 9428635, 11706201, 12714594]. The enzyme catalyzing the first committed step of the biotin biosynthesis, i.e. 8-amino-7-oxononanoate synthase (AtbioF) is localised in the cytosol and not in the mitochondrium as is the last enzyme of the pathway biotin synthase. That strongly indicates that this pathway is compartimentalized which is also in contrast to the bacterial variant [PMID 16299174]. This complex spatial organization of biotin metabolism is comparable to the tetrahydrofolate biosynthesis (tetrahydrofolate biosynthesis II), another vitamin synthesized only by plants and microorganisms.
